A KEGG organism pathway
Organism: Cedecea lapagei (Prokaryotes > Bacteria > Enterobacteria > Cedecea)
Genes are placed on KEGG's reference pathway by orthology. The organism may not use every step.

Genes:
- ygfA (NCTC11466_00611): 5-formyltetrahydrofolate cyclo-ligase family protein [K01934; EC 6.3.3.2]
- folA (NCTC11466_03871): Dihydrofolate reductase [K00287; EC 1.5.1.3]
- glyA (NCTC11466_00950): Pyridoxal-phosphate-dependent serine hydroxymethyltransferase [K00600; EC 2.1.2.1]
- thyA (NCTC11466_00684): Thymidylate synthase [K00560; EC 2.1.1.45]
- metH (NCTC11466_04324): Methionine synthase [K00548; EC 2.1.1.13]

This pathway is Folate transport and metabolism - Cedecea lapagei.
KEGG pathway clap04981
Class: Organismal Systems > Digestive system
